One subsystem of EMBL GEMs Marinobacterium rhizophilum DSM 18822, a genome-scale metabolic model of Marinobacterium rhizophilum DSM 18822: 16 reactions and 18 genes.
The model file names no subsystems; reactions are grouped by the subsystem or pathway that their identifiers have in BiGG, VMH, KEGG or MetaCyc, so a group may be only a fragment of its pathway.

- Allantoate + H2O <=> (-)-Ureidoglycolate + Urea in the cytosol. Allantoate amidinohydrolase  reversible (EC 3.5.3.4), encoded by WP_020682643.1.
- ATP + Alpha-D-Ribose 5-phosphate <=> AMP + H+ + 5-Phospho-alpha-D-ribose 1-diphosphate in the cytosol. Phosphoribosylpyrophosphate synthetase (EC 2.7.6.1), encoded by WP_020680579.1 or WP_020682080.1.
- ATP + 5-Phospho-alpha-D-ribose 1-diphosphate => Diphosphate + 1-(5-Phosphoribosyl)-ATP in the cytosol. ATP phosphoribosyltransferase (EC 2.4.2.17), encoded by WP_020683116.1.
- H2O + 1-(5-Phosphoribosyl)-ATP => H+ + Diphosphate + 1-(5-Phosphoribosyl)-AMP in the cytosol. Phosphoribosyl-ATP pyrophosphatase (EC 3.6.1.31), encoded by WP_020679645.1.
- H2O + 1-(5-Phosphoribosyl)-AMP => 1-(5-Phosphoribosyl)-5-[(5-phosphoribosylamino)methylideneamino]imidazole-4-carboxamide in the cytosol. Phosphoribosyl-AMP cyclohydrolase (EC 3.5.4.19), encoded by WP_020679644.1.
- 1-(5-Phosphoribosyl)-5-[(5-phosphoribosylamino)methylideneamino]imidazole-4-carboxamide <=> 5-[(5-phospho-1-deoxyribulos-1-ylamino)methylideneamino]-1-(5-phosphoribosyl)imidazole-4-carboxamide in the cytosol. 1-(5-phosphoribosyl)-5-[(5-phosphoribosylamino)methylideneamino)imidazole-4-carboxamide isomerase (EC 5.3.1.16), encoded by WP_020679417.1.
- L-Glutamine + 5-[(5-phospho-1-deoxyribulos-1-ylamino)methylideneamino]-1-(5-phosphoribosyl)imidazole-4-carboxamide => 5-Amino-1-(5-Phospho-D-ribosyl)imidazole-4-carboxamide + D-erythro-1-(Imidazol-4-yl)glycerol 3-phosphate + L-Glutamate + H+ in the cytosol. Imidazole-glycerol-3-phosphate synthase (EC 4.1.3.-), encoded by WP_020679416.1 and WP_020679418.1.
- D-erythro-1-(Imidazol-4-yl)glycerol 3-phosphate => H2O + 3-(Imidazol-4-yl)-2-oxopropyl phosphate in the cytosol. Imidazoleglycerol-phosphate dehydratase (EC 4.2.1.19), encoded by WP_020679415.1.
- L-Glutamate + 3-(Imidazol-4-yl)-2-oxopropyl phosphate => 2-Oxoglutarate + L-Histidinol phosphate in the cytosol. Histidinol-phosphate transaminase (EC 2.6.1.9), encoded by WP_020679838.1.
- H2O + L-Histidinol phosphate => L-Histidinol + Phosphate in the cytosol. Histidinol-phosphatase (EC 3.1.3.15), encoded by WP_020681799.1.
- H2O + L-Histidinol + 2 NAD+ => 3 H+ + L-Histidine + 2 NADH in the cytosol. Histidinol dehydrogenase (EC 1.1.1.23), encoded by WP_020683117.1.
- L-Histidine => Ammonium + Urocanate in the cytosol. Histidase r (EC 4.3.1.3), encoded by WP_020679546.1.
- H2O + Urocanate => 4-Imidazolone-5-propanoate in the cytosol. Urocanase (EC 4.2.1.49), encoded by WP_020681924.1.
- H2O + 4-Imidazolone-5-propanoate => H+ + N-Formimidoyl-L-glutamate in the cytosol. Imidazolonepropionase (EC 3.5.2.7), encoded by WP_020681925.1.
- 2 H+ + H2O + N-Formimidoyl-L-glutamate => Ammonia + N-Formyl-L-glutamate in the cytosol. FORGLUIH (EC 3.5.3.13), encoded by WP_020683607.1.
- H2O + N-Formyl-L-glutamate => Formate + L-Glutamate + 2 H+ in the cytosol. N-Formyl-L-glutamate amidohydrolase (EC 3.5.1.68), encoded by WP_020683605.1.

Subsystem: Histidine metabolism